Taurine and hypotaurine metabolism - Thiothrix winogradskyi
KEGG pathway twn00430
Organism: Thiothrix winogradskyi (Prokaryotes > Bacteria > other Gammaproteobacteria > Thiothrix)
Projected from a reference pathway through KEGG orthologs, so not all of it need apply to this organism.
Class: Metabolism > Metabolism of other amino acids

Phosphate acetyltransferase-acetate kinase pathway, acetyl-CoA => acetate (module M00579, complete in this genome):
(1) Acetyl-CoA <=> Acetyl phosphate. Acetyl-CoA + Orthophosphate <=> CoA + Acetyl phosphate (R00230, EC 2.3.1.8). Catalysed by phosphate acetyltransferase: pta (L2Y54_12390).
(2) Acetyl phosphate <=> Acetate. ATP + Acetate <=> ADP + Acetyl phosphate (R00315, EC 2.7.2.1). Catalysed by acetate kinase: L2Y54_12395.

Further reactions:
- Taurine => 5-L-Glutamyl-taurine. (5-L-Glutamyl)-peptide + Taurine <=> Peptide + 5-L-Glutamyl-taurine (R01687, EC 2.3.2.2). Catalysed by gamma-glutamyltranspeptidase / glutathione hydrolase: ggt (L2Y54_08020).

Modules complete in this genome:
- Phosphate acetyltransferase-acetate kinase pathway, acetyl-CoA => acetate (M00579)
